Teichoic acid biosynthesis - Sinorhizobium alkalisoli
KEGG pathway eak00552
Organism: Sinorhizobium alkalisoli (Prokaryotes > Bacteria > Alphaproteobacteria > Sinorhizobium)
The steps and any description are KEGG's general ones. This genome's genes are matched to them by orthology.
Class: Metabolism > Glycan biosynthesis and metabolism

[Reactions]
di-trans,poly-cis-Undecaprenyl diphosphate => di-trans,poly-cis-Undecaprenyl phosphate. di-trans,poly-cis-Undecaprenyl diphosphate + H2O <=> di-trans,poly-cis-Undecaprenyl phosphate + Orthophosphate (R05627, EC 3.6.1.27). Catalysed by undecaprenyl-diphosphatase: EKH55_3563.
